Organism: Candidatus Methylopumilus turicensis. Proteins placed by automatic annotation (unreviewed entries).

Sub-pathway: UDP-N-acetyl-alpha-D-glucosamine from N-acetyl-alpha-D-glucosamine 1-phosphate
Step 1 of 1: UDP-N-acetylglucosamine diphosphorylase (EC 2.7.7.23); glucosamine-1-phosphate N-acetyltransferase (EC 2.3.1.157). Genes: glmU (BN1209_1762, A0A0B7J2B6)
  N-acetyl-alpha-D-glucosamine 1-phosphate + UTP + H(+) = UDP-N-acetyl-alpha-D-glucosamine + diphosphate [RHEA:13509]
  alpha-D-glucosamine 1-phosphate + acetyl-CoA = N-acetyl-alpha-D-glucosamine 1-phosphate + CoA + H(+) [RHEA:13725]

Pathway: UDP-N-acetyl-alpha-D-glucosamine biosynthesis (nucleotide-sugar biosynthesis) in Candidatus Methylopumilus turicensis.
